Lipoic acid metabolism - Camellia sinensis (tea plant)
KEGG pathway csin00785
Organism: Camellia sinensis (tea plant) (Eukaryotes > Plants > Eudicots > Tea family)
Derived from the reference map by orthology, which does not show that the pathway is active here.
Class: Metabolism > Metabolism of cofactors and vitamins

Pyruvate oxidation, pyruvate => acetyl-CoA (module M00307, complete in this genome):
1. Pyruvate + Thiamin diphosphate => 2-(alpha-Hydroxyethyl)thiamine diphosphate. Pyruvate + Thiamin diphosphate <=> 2-(alpha-Hydroxyethyl)thiamine diphosphate + CO2 (R00014, EC 1.2.4.1). Catalysed by pyruvate dehydrogenase E1 component subunit alpha: 114267165, 114280504, 114283582; pyruvate dehydrogenase E1 component subunit beta: 114266618, 114288195, 114291723, 114296146, 114314334, 114317106.
2. 2-(alpha-Hydroxyethyl)thiamine diphosphate + Enzyme N6-(lipoyl)lysine <=> [Dihydrolipoyllysine-residue acetyltransferase] S-acetyldihydrolipoyllysine + Thiamin diphosphate (R03270, EC 1.2.4.1). Catalysed by pyruvate dehydrogenase E1 component subunit alpha: 114267165, 114280504, 114283582; pyruvate dehydrogenase E1 component subunit beta: 114266618, 114288195, 114291723, 114296146, 114314334, 114317106.
3. [Dihydrolipoyllysine-residue acetyltransferase] S-acetyldihydrolipoyllysine => Acetyl-CoA + Enzyme N6-(dihydrolipoyl)lysine. Acetyl-CoA + Enzyme N6-(dihydrolipoyl)lysine <=> CoA + [Dihydrolipoyllysine-residue acetyltransferase] S-acetyldihydrolipoyllysine (R02569, EC 2.3.1.12). Catalysed by pyruvate dehydrogenase E2 component (dihydrolipoyllysine-residue acetyltransferase): 114270115, 114275545, LTA2 (114286033), LTA3 (114291067).
Alternative to steps 1-3: Pyruvate => Acetyl-CoA. Pyruvate + CoA + NAD+ <=> Acetyl-CoA + CO2 + NADH + H+ (R00209, EC 1.2.1.104). Catalysed by pyruvate dehydrogenase E1 component subunit alpha: 114267165, 114280504, 114283582; pyruvate dehydrogenase E1 component subunit beta: 114266618, 114288195, 114291723, 114296146, 114314334, 114317106; dihydrolipoyl dehydrogenase: 114258636, 114277661, 114291759; pyruvate dehydrogenase E2 component (dihydrolipoyllysine-residue acetyltransferase): 114270115, 114275545, LTA2, LTA3.
4. Enzyme N6-(dihydrolipoyl)lysine <=> Enzyme N6-(lipoyl)lysine. Enzyme N6-(dihydrolipoyl)lysine + NAD+ <=> Enzyme N6-(lipoyl)lysine + NADH + H+ (R07618, EC 1.8.1.4). Catalysed by dihydrolipoyl dehydrogenase: 114258636, 114277661, 114291759.

Lipoic acid biosynthesis, plants and bacteria, octanoyl-ACP => dihydrolipoyl-E2/H (module M00881, complete in this genome):
1. Octanoyl-[acp] => [Lipoyl-carrier protein E2]-N6-octanoyl-L-lysine. Octanoyl-[acp] + Lipoyl-carrier protein E2 <=> [Lipoyl-carrier protein E2]-N6-octanoyl-L-lysine + Acyl-carrier protein (R12427, EC 2.3.1.181). Catalysed by lipoyl(octanoyl) transferase: 114273993.
2. [Lipoyl-carrier protein E2]-N6-octanoyl-L-lysine => Enzyme N6-(dihydrolipoyl)lysine. [Lipoyl-carrier protein E2]-N6-octanoyl-L-lysine + [Fe-S] cluster scaffold protein carrying a [4Fe-4S]2+ cluster + 2 S-Adenosyl-L-methionine + 2 Reduced [2Fe-2S] ferredoxin + 8 H+ <=> Enzyme N6-(dihydrolipoyl)lysine + [Fe-S] cluster scaffold protein + 2 Hydrogen sulfide + 4 Fe2+ + 2 L-Methionine + 2 5'-Deoxyadenosine + 2 Oxidized [2Fe-2S] ferredoxin (R12423, EC 2.8.1.8). Catalysed by lipoyl synthase: 114267054, 114269284.
3. From the substrate of step 1: Octanoyl-[acp] => [Glycine cleavage system H]-N6-octanoyl-L-lysine. Octanoyl-[acp] + Glycine cleavage system H <=> [Glycine cleavage system H]-N6-octanoyl-L-lysine + Acyl-carrier protein (R12428, EC 2.3.1.181). Catalysed by lipoyl(octanoyl) transferase: 114273993; lipoyl(octanoyl) transferase 2: 114269936, 114302335.
4. [Glycine cleavage system H]-N6-octanoyl-L-lysine => Dihydrolipoylprotein. [Glycine cleavage system H]-N6-octanoyl-L-lysine + [Fe-S] cluster scaffold protein carrying a [4Fe-4S]2+ cluster + 2 S-Adenosyl-L-methionine + 2 Reduced [2Fe-2S] ferredoxin + 8 H+ <=> Dihydrolipoylprotein + [Fe-S] cluster scaffold protein + 2 Hydrogen sulfide + 4 Fe2+ + 2 L-Methionine + 2 5'-Deoxyadenosine + 2 Oxidized [2Fe-2S] ferredoxin (R12424, EC 2.8.1.8). Catalysed by lipoyl synthase: 114267054, 114269284.

Glycine cleavage system (module M00621, complete in this genome):
1. Glycine + Lipoylprotein <=> [Protein]-S8-aminomethyldihydrolipoyllysine + CO2 (R03425, EC 1.4.4.2). Catalysed by glycine cleavage system P protein (glycine dehydrogenase): 114294025, 114319217, 114322667.
2. [Protein]-S8-aminomethyldihydrolipoyllysine + Tetrahydrofolate <=> Dihydrolipoylprotein + 5,10-Methylenetetrahydrofolate + Ammonia (R04125, EC 2.1.2.10). Catalysed by glycine cleavage system T protein (aminomethyltransferase): 114294074.
3. Dihydrolipoylprotein <=> Lipoylprotein. Dihydrolipoylprotein + NAD+ <=> Lipoylprotein + NADH + H+ (R03815, EC 1.8.1.4). Catalysed by dihydrolipoyl dehydrogenase: 114258636, 114277661, 114291759.
4. From the substrate of step 2: Glycine + Tetrahydrofolate => Ammonia + 5,10-Methylenetetrahydrofolate. Glycine + Tetrahydrofolate + NAD+ <=> 5,10-Methylenetetrahydrofolate + Ammonia + CO2 + NADH + H+ (R01221, EC 1.4.1.27). Catalysed by glycine cleavage system P protein (glycine dehydrogenase): 114294025, 114319217, 114322667; dihydrolipoyl dehydrogenase: 114258636, 114277661, 114291759; glycine cleavage system T protein (aminomethyltransferase): 114294074; glycine cleavage system H protein: 114265896, 114267952, 114271541, 114298477, 114304350, 114308510.

Further reactions:
Links Enzyme N6-(dihydrolipoyl)lysine + 2-Methylpropanoyl-CoA and [Dihydrolipoyllysine-residue (2-methylpropanoyl)transferase] S-(2-methylpropanoyl)dihydrolipoyllysine. 2-Methylpropanoyl-CoA + Enzyme N6-(dihydrolipoyl)lysine <=> CoA + [Dihydrolipoyllysine-residue (2-methylpropanoyl)transferase] S-(2-methylpropanoyl)dihydrolipoyllysine (R02662, EC 2.3.1.168). Catalysed by 2-oxoisovalerate dehydrogenase E2 component (dihydrolipoyl transacylase): BCE2 (114292809).
Links Enzyme N6-(dihydrolipoyl)lysine + (S)-2-Methylbutanoyl-CoA and [Dihydrolipoyllysine-residue (2-methylpropanoyl)transferase] S-(2-methylbutanoyl)dihydrolipoyllysine. (S)-2-Methylbutanoyl-CoA + Enzyme N6-(dihydrolipoyl)lysine <=> CoA + [Dihydrolipoyllysine-residue (2-methylpropanoyl)transferase] S-(2-methylbutanoyl)dihydrolipoyllysine (R03174, EC 2.3.1.168). Catalysed by 2-oxoisovalerate dehydrogenase E2 component (dihydrolipoyl transacylase): BCE2.
Links Enzyme N6-(dihydrolipoyl)lysine + 3-Methylbutanoyl-CoA and [Dihydrolipoyllysine-residue (2-methylpropanoyl)transferase] S-(3-methylbutanoyl)dihydrolipoyllysine. 3-Methylbutanoyl-CoA + Enzyme N6-(dihydrolipoyl)lysine <=> CoA + [Dihydrolipoyllysine-residue (2-methylpropanoyl)transferase] S-(3-methylbutanoyl)dihydrolipoyllysine (R04097, EC 2.3.1.168). Catalysed by 2-oxoisovalerate dehydrogenase E2 component (dihydrolipoyl transacylase): BCE2.
2-Oxoglutarate + Thiamin diphosphate => 3-Carboxy-1-hydroxypropyl-ThPP. 2-Oxoglutarate + Thiamin diphosphate <=> 3-Carboxy-1-hydroxypropyl-ThPP + CO2 (R00621, EC 1.2.4.2). Catalysed by 2-oxoglutarate dehydrogenase E1 component: 114323437.
3-Carboxy-1-hydroxypropyl-ThPP + Enzyme N6-(lipoyl)lysine <=> [Dihydrolipoyllysine-residue succinyltransferase] S-succinyldihydrolipoyllysine + Thiamin diphosphate (R03316, EC 1.2.4.2). Catalysed by 2-oxoglutarate dehydrogenase E1 component: 114323437.
Links Thiamin diphosphate + 3-Methyl-2-oxobutanoic acid and 2-Methyl-1-hydroxypropyl-ThPP. 3-Methyl-2-oxobutanoic acid + Thiamin diphosphate <=> 2-Methyl-1-hydroxypropyl-ThPP + CO2 (R07599, EC 1.2.4.4). Catalysed by 2-oxoisovalerate dehydrogenase E1 component subunit alpha: 114285554, 114285556; 2-oxoisovalerate dehydrogenase E1 component subunit beta: 114259854.
Links 2-Methyl-1-hydroxypropyl-ThPP + Enzyme N6-(lipoyl)lysine and Thiamin diphosphate + [Dihydrolipoyllysine-residue (2-methylpropanoyl)transferase] S-(2-methylpropanoyl)dihydrolipoyllysine. 2-Methyl-1-hydroxypropyl-ThPP + Enzyme N6-(lipoyl)lysine <=> [Dihydrolipoyllysine-residue (2-methylpropanoyl)transferase] S-(2-methylpropanoyl)dihydrolipoyllysine + Thiamin diphosphate (R07600, EC 1.2.4.4). Catalysed by 2-oxoisovalerate dehydrogenase E1 component subunit alpha: 114285554, 114285556; 2-oxoisovalerate dehydrogenase E1 component subunit beta: 114259854.
Links Thiamin diphosphate + 4-Methyl-2-oxopentanoate and 3-Methyl-1-hydroxybutyl-ThPP. 4-Methyl-2-oxopentanoate + Thiamin diphosphate <=> 3-Methyl-1-hydroxybutyl-ThPP + CO2 (R07601, EC 1.2.4.4). Catalysed by 2-oxoisovalerate dehydrogenase E1 component subunit alpha: 114285554, 114285556; 2-oxoisovalerate dehydrogenase E1 component subunit beta: 114259854.
Links 3-Methyl-1-hydroxybutyl-ThPP + Enzyme N6-(lipoyl)lysine and Thiamin diphosphate + [Dihydrolipoyllysine-residue (2-methylpropanoyl)transferase] S-(3-methylbutanoyl)dihydrolipoyllysine. 3-Methyl-1-hydroxybutyl-ThPP + Enzyme N6-(lipoyl)lysine <=> [Dihydrolipoyllysine-residue (2-methylpropanoyl)transferase] S-(3-methylbutanoyl)dihydrolipoyllysine + Thiamin diphosphate (R07602, EC 1.2.4.4). Catalysed by 2-oxoisovalerate dehydrogenase E1 component subunit alpha: 114285554, 114285556; 2-oxoisovalerate dehydrogenase E1 component subunit beta: 114259854.
Links Thiamin diphosphate + (S)-3-Methyl-2-oxopentanoic acid and 2-Methyl-1-hydroxybutyl-ThPP. (S)-3-Methyl-2-oxopentanoic acid + Thiamin diphosphate <=> 2-Methyl-1-hydroxybutyl-ThPP + CO2 (R07603, EC 1.2.4.4). Catalysed by 2-oxoisovalerate dehydrogenase E1 component subunit alpha: 114285554, 114285556; 2-oxoisovalerate dehydrogenase E1 component subunit beta: 114259854.
Links 2-Methyl-1-hydroxybutyl-ThPP + Enzyme N6-(lipoyl)lysine and Thiamin diphosphate + [Dihydrolipoyllysine-residue (2-methylpropanoyl)transferase] S-(2-methylbutanoyl)dihydrolipoyllysine. 2-Methyl-1-hydroxybutyl-ThPP + Enzyme N6-(lipoyl)lysine <=> [Dihydrolipoyllysine-residue (2-methylpropanoyl)transferase] S-(2-methylbutanoyl)dihydrolipoyllysine + Thiamin diphosphate (R07604, EC 1.2.4.4). Catalysed by 2-oxoisovalerate dehydrogenase E1 component subunit alpha: 114285554, 114285556; 2-oxoisovalerate dehydrogenase E1 component subunit beta: 114259854.
[Dihydrolipoyllysine-residue succinyltransferase] S-glutaryldihydrolipoyllysine => Enzyme N6-(dihydrolipoyl)lysine + Glutaryl-CoA. Glutaryl-CoA + Enzyme N6-(dihydrolipoyl)lysine <=> CoA + [Dihydrolipoyllysine-residue succinyltransferase] S-glutaryldihydrolipoyllysine (R02571, EC 2.3.1.61). Catalysed by 2-oxoglutarate dehydrogenase E2 component (dihydrolipoamide succinyltransferase): 114261644, 114278062, 114294075, 114308596.
[Dihydrolipoyllysine-residue succinyltransferase] S-succinyldihydrolipoyllysine => Succinyl-CoA + Enzyme N6-(dihydrolipoyl)lysine. Succinyl-CoA + Enzyme N6-(dihydrolipoyl)lysine <=> CoA + [Dihydrolipoyllysine-residue succinyltransferase] S-succinyldihydrolipoyllysine (R02570, EC 2.3.1.61). Catalysed by 2-oxoglutarate dehydrogenase E2 component (dihydrolipoamide succinyltransferase): 114261644, 114278062, 114294075, 114308596.

Compounds on the reference map, across all species:
CO2; Ammonia; Pyruvate; Acetyl-CoA; 2-Oxoglutarate; Glycine; Thiamin diphosphate; Succinyl-CoA; Tetrahydrofolate; 3-Methyl-2-oxobutanoic acid; 5,10-Methylenetetrahydrofolate; 4-Methyl-2-oxopentanoate; 2-Oxoadipate; Glutaryl-CoA; 2-Methylpropanoyl-CoA; (S)-3-Methyl-2-oxopentanoic acid; [Protein]-S8-aminomethyldihydrolipoyllysine; Octanoyl-CoA; Lipoylprotein; Dihydrolipoate; 3-Methylbutanoyl-CoA; Dihydrolipoylprotein; 2-(alpha-Hydroxyethyl)thiamine diphosphate; 3-Carboxy-1-hydroxypropyl-ThPP; Octanoyl-[acp]; [Dihydrolipoyllysine-residue succinyltransferase] S-glutaryldihydrolipoyllysine; Octanoic acid; Enzyme N6-(lipoyl)lysine; Enzyme N6-(dihydrolipoyl)lysine; 3-Methyl-1-hydroxybutyl-ThPP; [Dihydrolipoyllysine-residue (2-methylpropanoyl)transferase] S-(3-methylbutanoyl)dihydrolipoyllysine; 2-Methyl-1-hydroxypropyl-ThPP; [Dihydrolipoyllysine-residue (2-methylpropanoyl)transferase] S-(2-methylpropanoyl)dihydrolipoyllysine; 2-Methyl-1-hydroxybutyl-ThPP; [Dihydrolipoyllysine-residue (2-methylpropanoyl)transferase] S-(2-methylbutanoyl)dihydrolipoyllysine; (S)-2-Methylbutanoyl-CoA; Lipoyl-AMP; (R)-Lipoate; [Dihydrolipoyllysine-residue succinyltransferase] S-succinyldihydrolipoyllysine; [Dihydrolipoyllysine-residue acetyltransferase] S-acetyldihydrolipoyllysine; [Glycine cleavage system H]-N6-octanoyl-L-lysine; [Lipoyl-carrier protein E2]-N6-octanoyl-L-lysine; Dihydrolipoyl-AMP; 4-Carboxy-1-hydroxybutyryl-ThPP

Modules complete in this genome:
Glycine cleavage system (M00621)
Pyruvate oxidation, pyruvate => acetyl-CoA (M00307)
Lipoic acid biosynthesis, plants and bacteria, octanoyl-ACP => dihydrolipoyl-E2/H (M00881)
Lipoic acid biosynthesis, eukaryotes, octanoyl-ACP => dihydrolipoyl-H (M00882)

Related pathways:
Citrate cycle (TCA cycle); Fatty acid biosynthesis; Glycine, serine and threonine metabolism; Valine, leucine and isoleucine degradation; Lysine degradation; Pyruvate metabolism
